Ubiquinone biosynthesis in Bremerella volcania Pan97

Genome GCF_007748115.1 (Planctomycetota); 6 of 9 orthologous groups present.

- UbiA, 4-hydroxybenzoate polyprenyltransferase (COG0382; EC 2.5.1.39): Pan97_RS06465 (WP_165698641.1, 336 aa), Pan97_RS06750 (WP_144971355.1, 302 aa)
  an all-trans-polyprenyl diphosphate + 4-hydroxybenzoate = a 4-hydroxy-3-(all-trans-polyprenyl)benzoate + diphosphate
- UbiD, 3-polyprenyl-4-hydroxybenzoate decarboxylase catalytic subunit (COG0043; EC 4.1.1.98): Pan97_RS19645 (WP_144975559.1, 613 aa)
  a 4-hydroxy-3-(all-trans-polyprenyl)benzoate + H(+) = a 2-(all-trans-polyprenyl)phenol + CO2
- UbiX, 3-polyprenyl-4-hydroxybenzoate decarboxylase partner subunit (COG0163; EC 2.5.1.129): Pan97_RS06755 (WP_144971356.1, 217 aa)
  dimethylallyl phosphate + FMNH2 = prenylated FMNH2 + phosphate
- UbiH, 2-polyprenyl-6-methoxyphenol hydroxylase (COG0654; EC 1.14.13.240): Pan97_RS02770 (WP_144970551.1, 413 aa)
  a 2-(all-trans-polyprenyl)phenol + NADPH + O2 + H(+) = a 3-(all-trans-polyprenyl)benzene-1,2-diol + NADP(+) + H2O
- AarF, Probable protein kinase of UbiI (COG0661): Pan97_RS10170 (WP_144972187.1, 561 aa), Pan97_RS10445 (WP_144972266.1, 510 aa)
- UbiG, 2-polyprenyl-6-hydroxyphenol methylase (COG2227; EC 2.1.1.222): Pan97_RS00990 (WP_165698547.1, 260 aa), Pan97_RS03270 (WP_165698588.1, 233 aa), Pan97_RS03290 (WP_144970720.1, 299 aa), Pan97_RS20685 (WP_165698880.1, 223 aa), Pan97_RS23115 (WP_144976762.1, 244 aa), Pan97_RS24145 (WP_144977202.1, 341 aa), Pan97_RS24625 (WP_144977451.1, 259 aa)
  a 3-(all-trans-polyprenyl)benzene-1,2-diol + S-adenosyl-L-methionine = a 2-methoxy-6-(all-trans-polyprenyl)phenol + S-adenosyl-L-homocysteine + H(+)
Not found in this genome: UbiC (COG3161), COQ7 (COG2941), COQ4 (COG5031)
